Exopolysaccharide biosynthesis - Corynebacterium marinum
KEGG pathway cmq00543
Organism: Corynebacterium marinum (Prokaryotes > Bacteria > Actinomycetota > Corynebacterium)
Derived from the reference map by orthology, which does not show that the pathway is active here.
Class: Metabolism > Glycan biosynthesis and metabolism

Genes
- B840_05055: putative undecaprenyl-phosphate alpha-N-acetylglucosaminyl 1-phosphate transferase [K02851; EC 2.7.8.33, 2.7.8.35]
- cysE (B840_10430): Serine acetyltransferase [K00640; EC 2.3.1.30]
